Peptidyl-diphthamide biosynthesis in Wuchereria bancrofti

Class: Protein modification. Proteins placed by automatic annotation (unreviewed entries).

Member: 2-(3-amino-3-carboxypropyl)histidine synthase (EC 2.5.1.108). Genes: WBA_LOCUS12361 (A0A3P7GKE6)
  L-histidyl-[translation elongation factor 2] + S-adenosyl-L-methionine = 2-[(3S)-amino-3-carboxypropyl]-L-histidyl-[translation elongation factor 2] + S-methyl-5'-thioadenosine + H(+) [RHEA:36783]
Member: diphthine methyl ester synthase (EC 2.1.1.314). Genes: WBA_LOCUS972 (J9FAI0)
  2-[(3S)-amino-3-carboxypropyl]-L-histidyl-[translation elongation factor 2] + 4 S-adenosyl-L-methionine = diphthine methyl ester-[translation elongation factor 2] + 4 S-adenosyl-L-homocysteine + 3 H(+) [RHEA:42652]
Other members. Genes: WBA_LOCUS2597 (A0A3P7DHF1)
